Tetrahydrofolate interconversion in Sphingobium herbicidovorans NBRC 16415

Class: One-carbon metabolism. Proteins placed by automatic annotation (unreviewed entries).

Member: glycine hydroxymethyltransferase (EC 2.1.2.1); D-alanine 2-hydroxymethyltransferase (EC 2.1.2.7). Genes: glyA (BV98_000927, A0A086PCQ1)
  (6R)-5,10-methylene-5,6,7,8-tetrahydrofolate + glycine + H2O = (6S)-5,6,7,8-tetrahydrofolate + L-serine [RHEA:15481]
  (6R)-5,10-methylene-5,6,7,8-tetrahydrofolate + D-alanine + H2O = 2-methylserine + (6S)-5,6,7,8-tetrahydrofolate [RHEA:10064]
Member: methylenetetrahydrofolate reductase (NADH) (EC 1.5.1.54); methylenetetrahydrofolate reductase [NAD(P)H] (EC 1.5.1.20). Genes: BV98_001797 (A0A086PB25)
  (6S)-5-methyl-5,6,7,8-tetrahydrofolate + NAD(+) = (6R)-5,10-methylene-5,6,7,8-tetrahydrofolate + NADH + H(+) [RHEA:19821]
Member: methenyltetrahydrofolate cyclohydrolase (EC 3.5.4.9); methylenetetrahydrofolate dehydrogenase (NADP(+)) (EC 1.5.1.5). Genes: folD (BV98_001813, A0A086PB41)
  (6R)-5,10-methenyltetrahydrofolate + H2O = (6R)-10-formyltetrahydrofolate + H(+) [RHEA:23700]
  (6R)-5,10-methylene-5,6,7,8-tetrahydrofolate + NADP(+) = (6R)-5,10-methenyltetrahydrofolate + NADPH [RHEA:22812]
